AGORA2 Hafnia paralvei FDAARGOS 158: Glycerophospholipid metabolism (part 1 of 2)
Organism: Hafnia paralvei FDAARGOS 158
189 reactions and 30 genes.
Reactions are grouped by the subsystem they have in other AGORA2 strains.

- 14-methyl-hexa-decanoyl-ACP + Coenzyme A <-> acyl carrier protein + fa12coa,Anteiso-C17:0 CoA Anteisoheptadecanoyl-CoA in the cytoplasm. 14-methyl-hexa-decanoyl-ACP[acyl-carrier-protein] transferase (EC 2.3.1.180), encoded by Hafnia_paralvei_FDAARGOS_158__.RAST.CDS.2687.
- 2-methylbutanoyl-CoA(4-) + acyl carrier protein <-> 2-methylbutanoyl-ACP,2-methylbutyryl-ACP + Coenzyme A in the cytoplasm. 2-methylbutanoyl-CoA[acyl-carrier-protein] transferase (EC 2.3.1.180), encoded by Hafnia_paralvei_FDAARGOS_158__.RAST.CDS.2687.
- 12-methyl-tetra-decanoyl-ACP + Coenzyme A <-> acyl carrier protein + fa4coa,Anteiso-C15:0 CoA Anteisopentadecanoyl-CoA in the cytoplasm. 12-methyl-tetra-decanoyl-ACP[acyl-carrier-protein] transferase (EC 2.3.1.180), encoded by Hafnia_paralvei_FDAARGOS_158__.RAST.CDS.2687.
- acyl carrier protein + isobutyryl-CoA(4-) <-> 2-methylpropionyl-ACP,isobutyryl-ACP + Coenzyme A in the cytoplasm. 2-methylpropionyl-CoA[acyl-carrier-protein] transferase (EC 2.3.1.180), encoded by Hafnia_paralvei_FDAARGOS_158__.RAST.CDS.2687.
- 14-methyl-pentadecanoyl-ACP + Coenzyme A <-> acyl carrier protein + fa6coa,Iso-C16:0 CoA Isohexadecanoyl-CoA in the cytoplasm. 14-methyl-pentadecanoyl-ACP[acyl-carrier-protein] transferase (EC 2.3.1.180), encoded by Hafnia_paralvei_FDAARGOS_158__.RAST.CDS.2687.
- 15-methyl-hexa-decanoyl-ACP + Coenzyme A <-> acyl carrier protein + fa11coa, Iso-C17:0 CoA Isoheptadecanoyl-CoA in the cytoplasm. 15-methyl-hexa-decanoyl-ACP[acyl-carrier-protein] transferase (EC 2.3.1.180), encoded by Hafnia_paralvei_FDAARGOS_158__.RAST.CDS.2687.
- 13-methyl-tetra-decanoyl-ACP + Coenzyme A <-> acyl carrier protein + fa3coa,Iso-C15:0 CoA Isopentadecanoyl-CoA in the cytoplasm. 13-methyl-tetra-decanoyl-ACP[acyl-carrier-protein] transferase (EC 2.3.1.180), encoded by Hafnia_paralvei_FDAARGOS_158__.RAST.CDS.2687.
- 12-methyl-tridecanoyl-ACP + Coenzyme A <-> acyl carrier protein + fa1coa,Iso-C14:0 CoA Isotetradecanoyl-CoA in the cytoplasm. 12-methyl-tridecanoyl-ACP[acyl-carrier-protein] transferase (EC 2.3.1.180), encoded by Hafnia_paralvei_FDAARGOS_158__.RAST.CDS.2687.
- acyl carrier protein + Isovaleryl-CoA <-> 3-methylbutanoyl-ACP,isovaleryl-ACP + Coenzyme A in the cytoplasm. 3-methylbutanoyl-CoA[acyl-carrier-protein] transferase (EC 2.3.1.180), encoded by Hafnia_paralvei_FDAARGOS_158__.RAST.CDS.2687.
- Coenzyme A + Palmitoyl-ACP (n-C16:0ACP) <-> acyl carrier protein + Palmitoyl-CoA (n-C16:0CoA) in the cytoplasm. hexadecanoyl-ACP[acyl-carrier-protein] transferase (EC 2.3.1.180), encoded by Hafnia_paralvei_FDAARGOS_158__.RAST.CDS.2687.
- Coenzyme A + Octadecanoyl-ACP (n-C18:0ACP) <-> acyl carrier protein + Stearoyl-CoA (n-C18:0CoA) in the cytoplasm. stearyl-ACP[acyl-carrier-protein] transferase (EC 2.3.1.180), encoded by Hafnia_paralvei_FDAARGOS_158__.RAST.CDS.2687.
- Coenzyme A + Myristoyl-ACP (n-C14:0ACP) <-> acyl carrier protein + Tetradecanoyl-CoA (n-C14:0CoA) in the cytoplasm. tetradecanoyl-ACP[acyl-carrier-protein] transferase (EC 2.3.1.180), encoded by Hafnia_paralvei_FDAARGOS_158__.RAST.CDS.2687.
- 1-tetradecanoyl-sn-glycerol 3-phosphate + Tetradecanoyl-CoA (n-C14:0CoA) -> Coenzyme A + 1,2-ditetradecanoyl-sn-glycerol 3-phosphate in the cytoplasm. myristoyl-1-acylglycerol-3-phosphate O-acyltransferase (EC 2.3.1.51), encoded by Hafnia_paralvei_FDAARGOS_158__.RAST.CDS.636 or Hafnia_paralvei_FDAARGOS_158__.RAST.CDS.3987.
- CTP + proton + 1,2-ditetradecanoyl-sn-glycerol 3-phosphate -> CDP-1,2-ditetradecanoylglycerol + Diphosphate in the cytoplasm. CDP-diacylglycerol synthetase (n-C14:0) (EC 2.7.7.41), encoded by Hafnia_paralvei_FDAARGOS_158__.RAST.CDS.3988 or Hafnia_paralvei_FDAARGOS_158__.RAST.CDS.1805.
- CDP-1,2-ditetradecanoylglycerol + Water -> CMP + 2 proton + 1,2-ditetradecanoyl-sn-glycerol 3-phosphate in the cytoplasm. CDP-Diacylglycerol pyrophostatase (n-C14:0) (EC 3.6.1.26), encoded by Hafnia_paralvei_FDAARGOS_158__.RAST.CDS.2102 or Hafnia_paralvei_FDAARGOS_158__.RAST.CDS.1121.
- CDP-1,2-ditetradecanoylglycerol + Glycerol 3-phosphate -> CMP + proton + Phosphatidylglycerophosphate (ditetradecanoyl, n-C14:0) in the cytoplasm. Phosphatidylglycerol synthase (n-C14:0) (EC 2.7.8.5), encoded by Hafnia_paralvei_FDAARGOS_158__.RAST.CDS.3989 or Hafnia_paralvei_FDAARGOS_158__.RAST.CDS.3475.
- Water + Phosphatidylglycerophosphate (ditetradecanoyl, n-C14:0) -> Phosphatidylglycerol (ditetradecanoyl, n-C14:0) + hydrogenphosphate in the cytoplasm. phosphatidylglycerol phosphate phosphatase (n-C14:0) (EC 3.1.3.27), encoded by Hafnia_paralvei_FDAARGOS_158__.RAST.CDS.2006 or Hafnia_paralvei_FDAARGOS_158__.RAST.CDS.2698.
- 2 Phosphatidylglycerol (ditetradecanoyl, n-C14:0) <-> cardiolipin (tetratetradecanoyl, n-C14:0) + Glycerol in the cytoplasm. myristoyl-cardiolipin synthase (EC 2.7.8.-), encoded by Hafnia_paralvei_FDAARGOS_158__.RAST.CDS.2243 or Hafnia_paralvei_FDAARGOS_158__.RAST.CDS.3162.
- 2 Phosphatidylglycerol (dihexadecanoyl, n-C16:0) <-> cardiolipin (tetrahexadecanoyl, n-C16:0) + Glycerol in the cytoplasm. palmitoyl-cardiolipin synthase (EC 2.7.8.-), encoded by Hafnia_paralvei_FDAARGOS_158__.RAST.CDS.2243 or Hafnia_paralvei_FDAARGOS_158__.RAST.CDS.3162.
- 2 Phosphatidylglycerol (dioctadecanoyl, n-C18:0) <-> cardiolipin (tetraoctadecanoyl, n-C18:0) + Glycerol in the cytoplasm. stearoyl-cardiolipin synthase (EC 2.7.8.-), encoded by Hafnia_paralvei_FDAARGOS_158__.RAST.CDS.3162 or Hafnia_paralvei_FDAARGOS_158__.RAST.CDS.2243.
- 2 Phosphatidylglycerol (12-methyl-tetradecanoyl, anteiso-C15) <-> cardiolipin (12-methyl-tetradecanoyl, anteiso-C15) + Glycerol in the cytoplasm. anteisopentadecanoyl-cardiolipin synthase (EC 2.7.8.-), encoded by Hafnia_paralvei_FDAARGOS_158__.RAST.CDS.2243 or Hafnia_paralvei_FDAARGOS_158__.RAST.CDS.3162.
- 2 Phosphatidylglycerol (14-methyl-hexadecanoyl, anteiso-C17) <-> cardiolipin (14-methyl-hexadecanoyl, anteiso-C17) + Glycerol in the cytoplasm. anteisoheptadecanoyl-cardiolipin synthase (EC 2.7.8.-), encoded by Hafnia_paralvei_FDAARGOS_158__.RAST.CDS.3162 or Hafnia_paralvei_FDAARGOS_158__.RAST.CDS.2243.
- 2 Phosphatidylglycerol (12-methyltridecanoyl, iso-C14) <-> cardiolipin (12-methyl-tridecanoyl, iso-C14) + Glycerol in the cytoplasm. isotetradecanoyl-cardiolipin synthase (EC 2.7.8.-), encoded by Hafnia_paralvei_FDAARGOS_158__.RAST.CDS.3162 or Hafnia_paralvei_FDAARGOS_158__.RAST.CDS.2243.
- 2 Phosphatidylglycerol (13-methyltetradecanoyl, iso-C15) <-> cardiolipin (13-methyl-tetradecanoyl, iso-C15) + Glycerol in the cytoplasm. isopentadecanoyl-cardiolipin synthase (EC 2.7.8.-), encoded by Hafnia_paralvei_FDAARGOS_158__.RAST.CDS.2243 or Hafnia_paralvei_FDAARGOS_158__.RAST.CDS.3162.
- 2 Phosphatidylglycerol (14-methylpentadecanoyl, iso-C16) <-> cardiolipin (14-methyl-pentadecanoyl, iso-C16) + Glycerol in the cytoplasm. isohexadecanoyl-cardiolipin synthase (EC 2.7.8.-), encoded by Hafnia_paralvei_FDAARGOS_158__.RAST.CDS.2243 or Hafnia_paralvei_FDAARGOS_158__.RAST.CDS.3162.
- 2 Phosphatidylglycerol (15-methyl-hexadecanoyl, iso-C17) <-> cardiolipin (15-methyl-hexadecanoyl, iso-C17) + Glycerol in the cytoplasm. isoheptadecanoyl-cardiolipin synthase (EC 2.7.8.-), encoded by Hafnia_paralvei_FDAARGOS_158__.RAST.CDS.3162 or Hafnia_paralvei_FDAARGOS_158__.RAST.CDS.2243.
- Glycerol + Nicotinamide adenine dinucleotide -> glycerone + proton + Nicotinamide adenine dinucleotide - reduced in the cytoplasm. Glycerol dehydrogenase (EC 1.1.1.6), encoded by Hafnia_paralvei_FDAARGOS_158__.RAST.CDS.2672 or Hafnia_paralvei_FDAARGOS_158__.RAST.CDS.507.
- ATP + Glycerol -> ADP + Glycerol 3-phosphate + proton in the cytoplasm. Glycerol Kinase (EC 2.7.1.30), encoded by Hafnia_paralvei_FDAARGOS_158__.RAST.CDS.827.
- Dodecanoyl-ACP (n-C12:0ACP) + Glycerol 3-phosphate -> 1-acyl-sn-glycerol 3-phosphate(2-) + acyl carrier protein in the cytoplasm. glycerol-3-phosphate acyltransferase (C12:0) (EC 2.3.1.15), encoded by Hafnia_paralvei_FDAARGOS_158__.RAST.CDS.617 or (Hafnia_paralvei_FDAARGOS_158__.RAST.CDS.350 and Hafnia_paralvei_FDAARGOS_158__.RAST.CDS.2685).
- 1-acyl-sn-glycerol 3-phosphate(2-) + Dodecanoyl-ACP (n-C12:0ACP) -> acyl carrier protein + 1,2-didodecanoyl-sn-glycerol 3-phosphate in the cytoplasm. 1-tetradecanoyl-sn-glycerol 3-phosphate O-acyltransferase (n-C12:0) (EC 2.3.1.51), encoded by Hafnia_paralvei_FDAARGOS_158__.RAST.CDS.3987 or Hafnia_paralvei_FDAARGOS_158__.RAST.CDS.636.
- CTP + proton + 1,2-didodecanoyl-sn-glycerol 3-phosphate -> CDP-1,2-didodecanoylglycerol + Diphosphate in the cytoplasm. CDP-diacylglycerol synthetase (n-C12:0) (EC 2.7.7.41), encoded by Hafnia_paralvei_FDAARGOS_158__.RAST.CDS.1805 or Hafnia_paralvei_FDAARGOS_158__.RAST.CDS.3988.
- CDP-1,2-didodecanoylglycerol + Water -> CMP + 2 proton + 1,2-didodecanoyl-sn-glycerol 3-phosphate in the cytoplasm. CDP-Diacylglycerol pyrophostatase (n-C12:0) (EC 3.6.1.26), encoded by Hafnia_paralvei_FDAARGOS_158__.RAST.CDS.1121 or Hafnia_paralvei_FDAARGOS_158__.RAST.CDS.2102.
- CDP-1,2-didodecanoylglycerol + Glycerol 3-phosphate -> CMP + proton + Phosphatidylglycerophosphate (didodecanoyl, n-C12:0) in the cytoplasm. Phosphatidylglycerol synthase (n-C12:0) (EC 2.7.8.5), encoded by Hafnia_paralvei_FDAARGOS_158__.RAST.CDS.3475 or Hafnia_paralvei_FDAARGOS_158__.RAST.CDS.3989.
- Water + Phosphatidylglycerophosphate (didodecanoyl, n-C12:0) -> Phosphatidylglycerol (didodecanoyl, n-C12:0) + hydrogenphosphate in the cytoplasm. phosphatidylglycerol phosphate phosphatase (n-C14:0) (EC 3.1.3.27), encoded by Hafnia_paralvei_FDAARGOS_158__.RAST.CDS.2006 or Hafnia_paralvei_FDAARGOS_158__.RAST.CDS.2698.
- CDP-1,2-didodecanoylglycerol + L-serine -> CMP + proton + phosphatidylserine (didodecanoyl, n-C12:0) in the cytoplasm. Phosphatidylserine syntase (n-C12:0) (EC 2.7.8.8), encoded by Hafnia_paralvei_FDAARGOS_158__.RAST.CDS.1592.
- proton + phosphatidylserine (didodecanoyl, n-C12:0) -> Carbon dioxide + phosphatidylethanolamine (didodecanoyl, n-C12:0) in the cytoplasm. Phosphatidylserine decarboxylase (n-C12:0) (EC 4.1.1.65), encoded by Hafnia_paralvei_FDAARGOS_158__.RAST.CDS.475.
- 1-acyl-sn-glycerol 3-phosphate(2-) + Water -> laurate + Glycerol 3-phosphate + proton in the cytoplasm. Lysophospholipase L1 (2-acylglycerophosphotidate, n-C12:0) (EC 3.1.1.5), encoded by Hafnia_paralvei_FDAARGOS_158__.RAST.CDS.1157.
- Glycerol 3-phosphate + Myristoyl-ACP (n-C14:0ACP) -> 1-tetradecanoyl-sn-glycerol 3-phosphate + acyl carrier protein in the cytoplasm. glycerol-3-phosphate acyltransferase (C14:0) (EC 2.3.1.15), encoded by Hafnia_paralvei_FDAARGOS_158__.RAST.CDS.617 or (Hafnia_paralvei_FDAARGOS_158__.RAST.CDS.2685 and Hafnia_paralvei_FDAARGOS_158__.RAST.CDS.350).
- 1-tetradecanoyl-sn-glycerol 3-phosphate + Myristoyl-ACP (n-C14:0ACP) -> acyl carrier protein + 1,2-ditetradecanoyl-sn-glycerol 3-phosphate in the cytoplasm. 1-tetradecanoyl-sn-glycerol 3-phosphate O-acyltransferase (n-C14:0) (EC 2.3.1.51), encoded by Hafnia_paralvei_FDAARGOS_158__.RAST.CDS.636 or Hafnia_paralvei_FDAARGOS_158__.RAST.CDS.3987.
- 1-tetradecanoyl-sn-glycerol 3-phosphate + Water -> Glycerol 3-phosphate + proton + tetradecanoate (n-C14:0) in the cytoplasm. Lysophospholipase L1 (2-acylglycerophosphotidate, n-C14:0) (EC 3.1.1.5), encoded by Hafnia_paralvei_FDAARGOS_158__.RAST.CDS.1157.
- Glycerol 3-phosphate + cis-tetradec-7-enoyl-[acyl-carrier protein] (n-C14:1) -> 1-tetradec-7-enoyl-sn-glycerol 3-phosphate + acyl carrier protein in the cytoplasm. glycerol-3-phosphate acyltransferase (C14:1) (EC 2.3.1.15), encoded by Hafnia_paralvei_FDAARGOS_158__.RAST.CDS.617 or (Hafnia_paralvei_FDAARGOS_158__.RAST.CDS.350 and Hafnia_paralvei_FDAARGOS_158__.RAST.CDS.2685).
- 1-tetradec-7-enoyl-sn-glycerol 3-phosphate + cis-tetradec-7-enoyl-[acyl-carrier protein] (n-C14:1) -> acyl carrier protein + 1,2-ditetradec-7-enoyl-sn-glycerol 3-phosphate in the cytoplasm. 1-tetradec-7-enoyl-sn-glycerol 3-phosphate O-acyltransferase (n-C14:1) (EC 2.3.1.51), encoded by Hafnia_paralvei_FDAARGOS_158__.RAST.CDS.3987 or Hafnia_paralvei_FDAARGOS_158__.RAST.CDS.636.
- CTP + proton + 1,2-ditetradec-7-enoyl-sn-glycerol 3-phosphate -> CDP-1,2-ditetradec-7-enoylglycerol + Diphosphate in the cytoplasm. CDP-diacylglycerol synthetase (n-C14:1) (EC 2.7.7.41), encoded by Hafnia_paralvei_FDAARGOS_158__.RAST.CDS.1805 or Hafnia_paralvei_FDAARGOS_158__.RAST.CDS.3988.
- CDP-1,2-ditetradec-7-enoylglycerol + Water -> CMP + 2 proton + 1,2-ditetradec-7-enoyl-sn-glycerol 3-phosphate in the cytoplasm. CDP-Diacylglycerol pyrophostatase (n-C14:1) (EC 3.6.1.26), encoded by Hafnia_paralvei_FDAARGOS_158__.RAST.CDS.2102 or Hafnia_paralvei_FDAARGOS_158__.RAST.CDS.1121.
- CDP-1,2-ditetradec-7-enoylglycerol + Glycerol 3-phosphate -> CMP + proton + Phosphatidylglycerophosphate (ditetradec-7-enoyl, n-C14:1) in the cytoplasm. Phosphatidylglycerol synthase (n-C14:1) (EC 2.7.8.5), encoded by Hafnia_paralvei_FDAARGOS_158__.RAST.CDS.3475 or Hafnia_paralvei_FDAARGOS_158__.RAST.CDS.3989.
- Water + Phosphatidylglycerophosphate (ditetradec-7-enoyl, n-C14:1) -> Phosphatidylglycerol (ditetradec-7-enoyl, n-C14:1) + hydrogenphosphate in the cytoplasm. phosphatidylglycerol phosphate phosphatase (n-C14:1) (EC 3.1.3.27), encoded by Hafnia_paralvei_FDAARGOS_158__.RAST.CDS.2006 or Hafnia_paralvei_FDAARGOS_158__.RAST.CDS.2698.
- CDP-1,2-ditetradec-7-enoylglycerol + L-serine -> CMP + proton + phosphatidylserine (ditetradec-7-enoyl, n-C14:1) in the cytoplasm. Phosphatidylserine syntase (n-C14:1) (EC 2.7.8.8), encoded by Hafnia_paralvei_FDAARGOS_158__.RAST.CDS.1592.
- proton + phosphatidylserine (ditetradec-7-enoyl, n-C14:1) -> Carbon dioxide + phosphatidylethanolamine (ditetradec-7-enoyl, n-C14:1) in the cytoplasm. Phosphatidylserine decarboxylase (n-C14:1) (EC 4.1.1.65), encoded by Hafnia_paralvei_FDAARGOS_158__.RAST.CDS.475.
- 1-tetradec-7-enoyl-sn-glycerol 3-phosphate + Water -> Glycerol 3-phosphate + proton + tetradecenoate (n-C14:1) in the cytoplasm. Lysophospholipase L1 (2-acylglycerophosphotidate, n-C14:1) (EC 3.1.1.5), encoded by Hafnia_paralvei_FDAARGOS_158__.RAST.CDS.1157.
- Glycerol 3-phosphate + Palmitoyl-ACP (n-C16:0ACP) -> 1-hexadecanoyl-sn-glycerol 3-phosphate + acyl carrier protein in the cytoplasm. glycerol-3-phosphate acyltransferase (C16:0) (EC 2.3.1.15), encoded by Hafnia_paralvei_FDAARGOS_158__.RAST.CDS.617 or (Hafnia_paralvei_FDAARGOS_158__.RAST.CDS.2685 and Hafnia_paralvei_FDAARGOS_158__.RAST.CDS.350).
- 1-hexadecanoyl-sn-glycerol 3-phosphate + Palmitoyl-CoA (n-C16:0CoA) -> Coenzyme A + 1,2-dihexadecanoyl-sn-glycerol 3-phosphate in the cytoplasm. palmitoyl-1-acylglycerol-3-phosphate O-acyltransferase (EC 2.3.1.51), encoded by Hafnia_paralvei_FDAARGOS_158__.RAST.CDS.3987 or Hafnia_paralvei_FDAARGOS_158__.RAST.CDS.636.
- CTP + proton + 1,2-dihexadecanoyl-sn-glycerol 3-phosphate -> CDP-1,2-dihexadecanoylglycerol + Diphosphate in the cytoplasm. CDP-diacylglycerol synthetase (n-C16:0) (EC 2.7.7.41), encoded by Hafnia_paralvei_FDAARGOS_158__.RAST.CDS.1805 or Hafnia_paralvei_FDAARGOS_158__.RAST.CDS.3988.
- CDP-1,2-dihexadecanoylglycerol + Water -> CMP + 2 proton + 1,2-dihexadecanoyl-sn-glycerol 3-phosphate in the cytoplasm. CDP-Diacylglycerol pyrophostatase (n-C16:0) (EC 3.6.1.26), encoded by Hafnia_paralvei_FDAARGOS_158__.RAST.CDS.1121 or Hafnia_paralvei_FDAARGOS_158__.RAST.CDS.2102.
- CDP-1,2-dihexadecanoylglycerol + Glycerol 3-phosphate -> CMP + proton + Phosphatidylglycerophosphate (dihexadecanoyl, n-C16:0) in the cytoplasm. Phosphatidylglycerol synthase (n-C16:0) (EC 2.7.8.5), encoded by Hafnia_paralvei_FDAARGOS_158__.RAST.CDS.3475 or Hafnia_paralvei_FDAARGOS_158__.RAST.CDS.3989.
- Water + Phosphatidylglycerophosphate (dihexadecanoyl, n-C16:0) -> Phosphatidylglycerol (dihexadecanoyl, n-C16:0) + hydrogenphosphate in the cytoplasm. phosphatidylglycerol phosphate phosphatase (n-C16:0) (EC 3.1.3.27), encoded by Hafnia_paralvei_FDAARGOS_158__.RAST.CDS.2006 or Hafnia_paralvei_FDAARGOS_158__.RAST.CDS.2698.
- CDP-1,2-dihexadecanoylglycerol + L-serine -> CMP + proton + phosphatidylserine (dihexadecanoyl, n-C16:0) in the cytoplasm. Phosphatidylserine syntase (n-C16:0) (EC 2.7.8.8), encoded by Hafnia_paralvei_FDAARGOS_158__.RAST.CDS.1592.
- proton + phosphatidylserine (dihexadecanoyl, n-C16:0) -> Carbon dioxide + phosphatidylethanolamine (dihexadecanoyl, n-C16:0) in the cytoplasm. Phosphatidylserine decarboxylase (n-C16:0) (EC 4.1.1.65), encoded by Hafnia_paralvei_FDAARGOS_158__.RAST.CDS.475.
- 1-hexadecanoyl-sn-glycerol 3-phosphate + Palmitoyl-ACP (n-C16:0ACP) -> acyl carrier protein + 1,2-dihexadecanoyl-sn-glycerol 3-phosphate in the cytoplasm. 1-hexadecanoyl-sn-glycerol 3-phosphate O-acyltransferase (n-C16:0) (EC 2.3.1.51), encoded by Hafnia_paralvei_FDAARGOS_158__.RAST.CDS.3987 or Hafnia_paralvei_FDAARGOS_158__.RAST.CDS.636.
- 1-hexadecanoyl-sn-glycerol 3-phosphate + Water -> Glycerol 3-phosphate + proton + Hexadecanoate (n-C16:0) in the cytoplasm. Lysophospholipase L1 (2-acylglycerophosphotidate, n-C16:0) (EC 3.1.1.5), encoded by Hafnia_paralvei_FDAARGOS_158__.RAST.CDS.1157.
- Glycerol 3-phosphate + cis-hexadec-9-enoyl-[acyl-carrier protein] (n-C16:1) -> 1-hexadec-9-enoyl-sn-glycerol 3-phosphate + acyl carrier protein in the cytoplasm. glycerol-3-phosphate acyltransferase (C16:1) (EC 2.3.1.15), encoded by Hafnia_paralvei_FDAARGOS_158__.RAST.CDS.617 or (Hafnia_paralvei_FDAARGOS_158__.RAST.CDS.350 and Hafnia_paralvei_FDAARGOS_158__.RAST.CDS.2685).
- 1-hexadec-9-enoyl-sn-glycerol 3-phosphate + cis-hexadec-9-enoyl-[acyl-carrier protein] (n-C16:1) -> acyl carrier protein + 1,2-dihexadec-9-enoyl-sn-glycerol 3-phosphate in the cytoplasm. 1-hexadec-7-enoyl-sn-glycerol 3-phosphate O-acyltransferase (n-C16:1) (EC 2.3.1.51), encoded by Hafnia_paralvei_FDAARGOS_158__.RAST.CDS.636 or Hafnia_paralvei_FDAARGOS_158__.RAST.CDS.3987.
- CTP + proton + 1,2-dihexadec-9-enoyl-sn-glycerol 3-phosphate -> CDP-1,2-dihexadec-9-enoylglycerol + Diphosphate in the cytoplasm. CDP-diacylglycerol synthetase (n-C16:1) (EC 2.7.7.41), encoded by Hafnia_paralvei_FDAARGOS_158__.RAST.CDS.3988 or Hafnia_paralvei_FDAARGOS_158__.RAST.CDS.1805.
- CDP-1,2-dihexadec-9-enoylglycerol + Water -> CMP + 2 proton + 1,2-dihexadec-9-enoyl-sn-glycerol 3-phosphate in the cytoplasm. CDP-Diacylglycerol pyrophostatase (n-C16:1) (EC 3.6.1.26), encoded by Hafnia_paralvei_FDAARGOS_158__.RAST.CDS.1121 or Hafnia_paralvei_FDAARGOS_158__.RAST.CDS.2102.
- CDP-1,2-dihexadec-9-enoylglycerol + Glycerol 3-phosphate -> CMP + proton + Phosphatidylglycerophosphate (dihexadec-9-enoyl, n-C16:1) in the cytoplasm. Phosphatidylglycerol synthase (n-C16:1) (EC 2.7.8.5), encoded by Hafnia_paralvei_FDAARGOS_158__.RAST.CDS.3475 or Hafnia_paralvei_FDAARGOS_158__.RAST.CDS.3989.
- Water + Phosphatidylglycerophosphate (dihexadec-9-enoyl, n-C16:1) -> Phosphatidylglycerol (dihexadec-9-enoyl, n-C16:1) + hydrogenphosphate in the cytoplasm. phosphatidylglycerol phosphate phosphatase (n-C16:1) (EC 3.1.3.27), encoded by Hafnia_paralvei_FDAARGOS_158__.RAST.CDS.2006 or Hafnia_paralvei_FDAARGOS_158__.RAST.CDS.2698.
- CDP-1,2-dihexadec-9-enoylglycerol + L-serine -> CMP + proton + phosphatidylserine (dihexadec-9-enoyl, n-C16:1) in the cytoplasm. Phosphatidylserine syntase (n-C16:1) (EC 2.7.8.8), encoded by Hafnia_paralvei_FDAARGOS_158__.RAST.CDS.1592.
- proton + phosphatidylserine (dihexadec-9-enoyl, n-C16:1) -> Carbon dioxide + phosphatidylethanolamine (dihexadec-9enoyl, n-C16:1) in the cytoplasm. Phosphatidylserine decarboxylase (n-C16:1) (EC 4.1.1.65), encoded by Hafnia_paralvei_FDAARGOS_158__.RAST.CDS.475.
- 1-hexadec-9-enoyl-sn-glycerol 3-phosphate + Water -> Glycerol 3-phosphate + proton + Hexadecenoate (n-C16:1) in the cytoplasm. Lysophospholipase L1 (2-acylglycerophosphotidate, n-C16:1) (EC 3.1.1.5), encoded by Hafnia_paralvei_FDAARGOS_158__.RAST.CDS.1157.
- Glycerol 3-phosphate + Octadecanoyl-ACP (n-C18:0ACP) -> 1-octadecanoyl-sn-glycerol 3-phosphate + acyl carrier protein in the cytoplasm. glycerol-3-phosphate acyltransferase (C18:0) (EC 2.3.1.15), encoded by Hafnia_paralvei_FDAARGOS_158__.RAST.CDS.617 or (Hafnia_paralvei_FDAARGOS_158__.RAST.CDS.350 and Hafnia_paralvei_FDAARGOS_158__.RAST.CDS.2685).
- 1-octadecanoyl-sn-glycerol 3-phosphate + Stearoyl-CoA (n-C18:0CoA) -> Coenzyme A + 1,2-dioctadecanoyl-sn-glycerol 3-phosphate in the cytoplasm. stearoyl-1-acylglycerol-3-phosphate O-acyltransferase (EC 2.3.1.51), encoded by Hafnia_paralvei_FDAARGOS_158__.RAST.CDS.636 or Hafnia_paralvei_FDAARGOS_158__.RAST.CDS.3987.
- CTP + proton + 1,2-dioctadecanoyl-sn-glycerol 3-phosphate -> CDP-1,2-dioctadecanoylglycerol + Diphosphate in the cytoplasm. CDP-diacylglycerol synthetase (n-C18:0) (EC 2.7.7.41), encoded by Hafnia_paralvei_FDAARGOS_158__.RAST.CDS.3988 or Hafnia_paralvei_FDAARGOS_158__.RAST.CDS.1805.
- CDP-1,2-dioctadecanoylglycerol + Water -> CMP + 2 proton + 1,2-dioctadecanoyl-sn-glycerol 3-phosphate in the cytoplasm. CDP-Diacylglycerol pyrophostatase (n-C18:0) (EC 3.6.1.26), encoded by Hafnia_paralvei_FDAARGOS_158__.RAST.CDS.1121 or Hafnia_paralvei_FDAARGOS_158__.RAST.CDS.2102.
- CDP-1,2-dioctadecanoylglycerol + Glycerol 3-phosphate -> CMP + proton + Phosphatidylglycerophosphate (dioctadecanoyl, n-C18:0) in the cytoplasm. Phosphatidylglycerol synthase (n-C18:0) (EC 2.7.8.5), encoded by Hafnia_paralvei_FDAARGOS_158__.RAST.CDS.3989 or Hafnia_paralvei_FDAARGOS_158__.RAST.CDS.3475.
- Water + Phosphatidylglycerophosphate (dioctadecanoyl, n-C18:0) -> Phosphatidylglycerol (dioctadecanoyl, n-C18:0) + hydrogenphosphate in the cytoplasm. phosphatidylglycerol phosphate phosphatase (n-C18:0) (EC 3.1.3.27), encoded by Hafnia_paralvei_FDAARGOS_158__.RAST.CDS.2006 or Hafnia_paralvei_FDAARGOS_158__.RAST.CDS.2698.
- CDP-1,2-dioctadecanoylglycerol + L-serine -> CMP + proton + phosphatidylserine (dioctadecanoyl, n-C18:0) in the cytoplasm. Phosphatidylserine syntase (n-C18:0) (EC 2.7.8.8), encoded by Hafnia_paralvei_FDAARGOS_158__.RAST.CDS.1592.
- proton + phosphatidylserine (dioctadecanoyl, n-C18:0) -> Carbon dioxide + phosphatidylethanolamine (dioctadecanoyl, n-C18:0) in the cytoplasm. Phosphatidylserine decarboxylase (n-C18:0) (EC 4.1.1.65), encoded by Hafnia_paralvei_FDAARGOS_158__.RAST.CDS.475.
- 1-octadecanoyl-sn-glycerol 3-phosphate + Octadecanoyl-ACP (n-C18:0ACP) -> acyl carrier protein + 1,2-dioctadecanoyl-sn-glycerol 3-phosphate in the cytoplasm. 1-octadecanoyl-sn-glycerol 3-phosphate O-acyltransferase (n-C18:0) (EC 2.3.1.51), encoded by Hafnia_paralvei_FDAARGOS_158__.RAST.CDS.636 or Hafnia_paralvei_FDAARGOS_158__.RAST.CDS.3987.
- 1-octadecanoyl-sn-glycerol 3-phosphate + Water -> Glycerol 3-phosphate + proton + octadecanoate (n-C18:0) in the cytoplasm. Lysophospholipase L1 (2-acylglycerophosphotidate, n-C18:0) (EC 3.1.1.5), encoded by Hafnia_paralvei_FDAARGOS_158__.RAST.CDS.1157.
- Glycerol 3-phosphate + cis-octadec-11-enoyl-[acyl-carrier protein] (n-C18:1) -> 1-octadec-11-enoyl-sn-glycerol 3-phosphate + acyl carrier protein in the cytoplasm. glycerol-3-phosphate acyltransferase (C18:1) (EC 2.3.1.15), encoded by Hafnia_paralvei_FDAARGOS_158__.RAST.CDS.617 or (Hafnia_paralvei_FDAARGOS_158__.RAST.CDS.350 and Hafnia_paralvei_FDAARGOS_158__.RAST.CDS.2685).
- 1-octadec-11-enoyl-sn-glycerol 3-phosphate + cis-octadec-11-enoyl-[acyl-carrier protein] (n-C18:1) -> acyl carrier protein + 1,2-dioctadec-11-enoyl-sn-glycerol 3-phosphate in the cytoplasm. 1-octadec-7-enoyl-sn-glycerol 3-phosphate O-acyltransferase (n-C18:1) (EC 2.3.1.51), encoded by Hafnia_paralvei_FDAARGOS_158__.RAST.CDS.3987 or Hafnia_paralvei_FDAARGOS_158__.RAST.CDS.636.
- CTP + proton + 1,2-dioctadec-11-enoyl-sn-glycerol 3-phosphate -> CDP-1,2-dioctadec-11-enoylglycerol + Diphosphate in the cytoplasm. CDP-diacylglycerol synthetase (n-C18:1) (EC 2.7.7.41), encoded by Hafnia_paralvei_FDAARGOS_158__.RAST.CDS.1805 or Hafnia_paralvei_FDAARGOS_158__.RAST.CDS.3988.
- CDP-1,2-dioctadec-11-enoylglycerol + Water -> CMP + 2 proton + 1,2-dioctadec-11-enoyl-sn-glycerol 3-phosphate in the cytoplasm. CDP-Diacylglycerol pyrophostatase (n-C18:1) (EC 3.6.1.26), encoded by Hafnia_paralvei_FDAARGOS_158__.RAST.CDS.2102 or Hafnia_paralvei_FDAARGOS_158__.RAST.CDS.1121.
- CDP-1,2-dioctadec-11-enoylglycerol + Glycerol 3-phosphate -> CMP + proton + Phosphatidylglycerophosphate (dioctadec-11-enoyl, n-C18:1) in the cytoplasm. Phosphatidylglycerol synthase (n-C18:1) (EC 2.7.8.5), encoded by Hafnia_paralvei_FDAARGOS_158__.RAST.CDS.3989 or Hafnia_paralvei_FDAARGOS_158__.RAST.CDS.3475.
- Water + Phosphatidylglycerophosphate (dioctadec-11-enoyl, n-C18:1) -> Phosphatidylglycerol (dioctadec-11-enoyl, n-C18:1) + hydrogenphosphate in the cytoplasm. phosphatidylglycerol phosphate phosphatase (n-C18:1) (EC 3.1.3.27), encoded by Hafnia_paralvei_FDAARGOS_158__.RAST.CDS.2006 or Hafnia_paralvei_FDAARGOS_158__.RAST.CDS.2698.
- CDP-1,2-dioctadec-11-enoylglycerol + L-serine -> CMP + proton + phosphatidylserine (dioctadec-11-enoyl, n-C18:1) in the cytoplasm. Phosphatidylserine syntase (n-C18:1) (EC 2.7.8.8), encoded by Hafnia_paralvei_FDAARGOS_158__.RAST.CDS.1592.
- proton + phosphatidylserine (dioctadec-11-enoyl, n-C18:1) -> Carbon dioxide + phosphatidylethanolamine (dioctadec-11-enoyl, n-C18:1) in the cytoplasm. Phosphatidylserine decarboxylase (n-C18:1) (EC 4.1.1.65), encoded by Hafnia_paralvei_FDAARGOS_158__.RAST.CDS.475.
- 1-octadec-11-enoyl-sn-glycerol 3-phosphate + Water -> Glycerol 3-phosphate + proton + octadecenoate (n-C18:1) in the cytoplasm. Lysophospholipase L1 (2-acylglycerophosphotidate, n-C18:1) (EC 3.1.1.5), encoded by Hafnia_paralvei_FDAARGOS_158__.RAST.CDS.1157.
- fa4coa,Anteiso-C15:0 CoA Anteisopentadecanoyl-CoA + Glycerol 3-phosphate + proton -> 1-anteisopentadecanoyl-sn-glycerol 3-phosphate (12-methyl-tetradecanoyl, anteiso-C15) + Coenzyme A in the cytoplasm. anteisopentadecanoyl-glycerol-3-phosphate O-acyltransferase (EC 2.3.1.15), encoded by Hafnia_paralvei_FDAARGOS_158__.RAST.CDS.617 or (Hafnia_paralvei_FDAARGOS_158__.RAST.CDS.350 and Hafnia_paralvei_FDAARGOS_158__.RAST.CDS.2685).
- 1-anteisopentadecanoyl-sn-glycerol 3-phosphate (12-methyl-tetradecanoyl, anteiso-C15) + fa4coa,Anteiso-C15:0 CoA Anteisopentadecanoyl-CoA -> Coenzyme A + proton + 1,2-dianteisopentadecanoyl-sn-glycerol 3-phosphate (12-methyl-tetradecanoyl, anteiso-C15) in the cytoplasm. anteisopentadecanoyl-1-acylglycerol-3-phosphate O-acyltransferase (EC 2.3.1.51), encoded by Hafnia_paralvei_FDAARGOS_158__.RAST.CDS.636 or Hafnia_paralvei_FDAARGOS_158__.RAST.CDS.3987.
- CTP + proton + 1,2-dianteisopentadecanoyl-sn-glycerol 3-phosphate (12-methyl-tetradecanoyl, anteiso-C15) -> CDP-1,2-dianteisopentadecanoylglycerol (12-methyl-tetradecanoyl, anteiso-C15) + Diphosphate in the cytoplasm. anteisopentadecanoyl-phosphatidate cytidylyltransferase (EC 2.7.7.41), encoded by Hafnia_paralvei_FDAARGOS_158__.RAST.CDS.1805 or Hafnia_paralvei_FDAARGOS_158__.RAST.CDS.3988.
- CDP-1,2-dianteisopentadecanoylglycerol (12-methyl-tetradecanoyl, anteiso-C15) + Glycerol 3-phosphate -> CMP + proton + Phosphatidylglycerophosphate (12-methyl-tetradecanoyl, anteiso-C15) in the cytoplasm. anteisopentadecanoyl-CDPdiacylglycerolsn-glycerol-3-phosphate 3-phosphatidyltransferase (EC 2.7.8.5), encoded by Hafnia_paralvei_FDAARGOS_158__.RAST.CDS.3989 or Hafnia_paralvei_FDAARGOS_158__.RAST.CDS.3475.
- Water + Phosphatidylglycerophosphate (12-methyl-tetradecanoyl, anteiso-C15) -> Phosphatidylglycerol (12-methyl-tetradecanoyl, anteiso-C15) + hydrogenphosphate in the cytoplasm. anteisopentadecanoyl-Phosphatidylglycerophosphate phosphohydrolase (EC 3.1.3.27), encoded by Hafnia_paralvei_FDAARGOS_158__.RAST.CDS.2006 or Hafnia_paralvei_FDAARGOS_158__.RAST.CDS.2698.
- CDP-1,2-dianteisopentadecanoylglycerol (12-methyl-tetradecanoyl, anteiso-C15) + L-serine -> CMP + proton + Phosphatidylserine (12-methyl-tetradecanoyl, anteiso-C15) in the cytoplasm. anteisopentadecanoyl-CDPdiacylglycerol-serine O-phosphatidyltransferase (EC 2.7.8.8), encoded by Hafnia_paralvei_FDAARGOS_158__.RAST.CDS.1592.
- proton + Phosphatidylserine (12-methyl-tetradecanoyl, anteiso-C15) -> Carbon dioxide + Phosphatidylethanolamine (12-methyl-tetradecanoyl, anteiso-C15) in the cytoplasm. anteisopentadecanoyl-phosphatidylserine decarboxylase (EC 4.1.1.65), encoded by Hafnia_paralvei_FDAARGOS_158__.RAST.CDS.475.
- fa12coa,Anteiso-C17:0 CoA Anteisoheptadecanoyl-CoA + Glycerol 3-phosphate -> 1-anteisoheptadecanoyl-sn-glycerol 3-phosphate (14-methyl-hexadecanoyl, anteiso-C17) + Coenzyme A in the cytoplasm. anteisoheptadecanoyl-glycerol-3-phosphate O-acyltransferase (EC 2.3.1.15), encoded by Hafnia_paralvei_FDAARGOS_158__.RAST.CDS.617 or (Hafnia_paralvei_FDAARGOS_158__.RAST.CDS.350 and Hafnia_paralvei_FDAARGOS_158__.RAST.CDS.2685).
- 1-anteisoheptadecanoyl-sn-glycerol 3-phosphate (14-methyl-hexadecanoyl, anteiso-C17) + fa12coa,Anteiso-C17:0 CoA Anteisoheptadecanoyl-CoA -> Coenzyme A + 1,2-dianteisoheptadecanoyl-sn-glycerol 3-phosphate (14-methyl-hexadecanoyl, anteiso-C17) in the cytoplasm. anteisoheptadecanoyl-1-acylglycerol-3-phosphate O-acyltransferase (EC 2.3.1.51), encoded by Hafnia_paralvei_FDAARGOS_158__.RAST.CDS.3987 or Hafnia_paralvei_FDAARGOS_158__.RAST.CDS.636.